Organism: Ehrlichia minasensis. Proteins placed by automatic annotation (unreviewed entries).

Sub-pathway: heme A from heme O
Step 1 of 1: heme a synthase (EC 1.17.99.9). Genes: ctaA (DRF75_01450, A0A4Q6I4X0)
  Fe(II)-heme o + 2 A + H2O = Fe(II)-heme a + 2 AH2 [RHEA:63388]

Pathway: heme A biosynthesis (porphyrin-containing compound metabolism) in Ehrlichia minasensis.
